# Glutathione metabolism - Streptococcus viridans
KEGG pathway svf00480
Organism: Streptococcus viridans (Prokaryotes > Bacteria > Bacilli > Streptococcus)
The steps and any description are KEGG's general ones. This genome's genes are matched to them by orthology.
Class: Metabolism > Metabolism of other amino acids

## Reactions
* L-Glutamate => gamma-L-Glutamyl-L-cysteine. ATP + L-Glutamate + L-Cysteine <=> ADP + Orthophosphate + gamma-L-Glutamyl-L-cysteine (R00894, EC 6.3.2.2). Catalysed by glutamate---cysteine ligase / glutathione synthase: gshAB (NCTC3166_01847).
* gamma-L-Glutamyl-L-cysteine => Glutathione. ATP + gamma-L-Glutamyl-L-cysteine + Glycine <=> ADP + Orthophosphate + Glutathione (R00497, EC 6.3.2.3). Catalysed by glutamate---cysteine ligase / glutathione synthase: gshAB.
* NADPH + Glutathione disulfide => NADP+ + Glutathione. 2 Glutathione + NADP+ <=> Glutathione disulfide + NADPH + H+ (R00115, EC 1.8.1.7). Catalysed by glutathione reductase (NADPH): gor (NCTC3166_01392).
* Glutathione => Glutathione disulfide. Hydrogen peroxide + 2 Glutathione <=> Glutathione disulfide + 2 H2O (R00274, EC 1.11.1.9). Catalysed by glutathione peroxidase: bsaA (NCTC3166_01729).
* Cys-Gly => Glycine + L-Cysteine. Cys-Gly + H2O <=> L-Cysteine + Glycine (R00899, EC 3.4.11.2). Catalysed by aminopeptidase N: pepN (NCTC3166_00807).
* R-S-Cysteinylglycine => S-Substituted L-cysteine + Glycine. R-S-Cysteinylglycine + H2O <=> S-Substituted L-cysteine + Glycine (R04951, EC 3.4.11.2). Catalysed by aminopeptidase N: pepN.
* NADP+ => NADPH. 6-Phospho-D-gluconate + NADP+ <=> D-Ribulose 5-phosphate + CO2 + NADPH + H+ (R01528, EC 1.1.1.44). Catalysed by 6-phosphogluconate dehydrogenase: gnd (NCTC3166_01551).
* NADP+ => NADPH. beta-D-Glucose 6-phosphate + NADP+ <=> D-Glucono-1,5-lactone 6-phosphate + NADPH + H+ (R02736, EC 1.1.1.363, 1.1.1.49). Catalysed by glucose-6-phosphate 1-dehydrogenase: zwf (NCTC3166_01409).
